Organism: Hyaloscypha variabilis F. Proteins placed by automatic annotation (unreviewed entries).

Sub-pathway: succinate from succinyl-CoA (ligase route)
Step 1 of 1: succinate--CoA ligase (ADP-forming) (EC 6.2.1.5). Genes: L207DRAFT_515397 (A0A2J6REH9), L207DRAFT_555102 (A0A2J6RK49), L207DRAFT_595992 (A0A2J6RLS7)
  succinate + ATP + CoA = succinyl-CoA + ADP + phosphate [RHEA:17661]

Sub-pathway: fumarate from succinate (eukaryal route)
Step 1 of 1: succinate dehydrogenase (EC 1.3.5.1). Genes: L207DRAFT_445756 (A0A2J6QSM9), L207DRAFT_512486 (A0A2J6RLM4), L207DRAFT_511572 (A0A2J6RTE0)
  a quinone + succinate = fumarate + a quinol [RHEA:40523]

Not placed at a step:
Other members. Genes: L207DRAFT_583344 (A0A2J6RLS3)

Pathway: tricarboxylic acid cycle (carbohydrate metabolism) in Hyaloscypha variabilis F.
